A KEGG organism pathway
Organism: Brevibacillus borstelensis (Prokaryotes > Bacteria > Bacilli > Brevibacillus)
Projected from a reference pathway through KEGG orthologs, so not all of it need apply to this organism.
Only part of this genome's gene assignments is listed here.

[Reactions]
* 4-Hydroxy-2-oxopentanoate => Pyruvate + Acetaldehyde. Acetaldehyde + Pyruvate <=> 4-Hydroxy-2-oxopentanoate (R00750, EC 4.1.3.39). Catalysed by 4-hydroxy 2-oxovalerate aldolase: dmpG (RFB14_22155).
* 2-Oxo-5-methyl-cis-muconate => 2-Hydroxy-cis-hex-2,4-dienoate. 2-Oxo-5-methyl-cis-muconate <=> 2-Hydroxy-cis-hex-2,4-dienoate + CO2 (R05374, EC 4.1.1.77). Catalysed by 2-oxo-3-hexenedioate decarboxylase: RFB14_22150.

This pathway is Xylene degradation - Brevibacillus borstelensis.
KEGG pathway bbor00622
Class: Metabolism > Xenobiotics biodegradation and metabolism
